A KEGG organism pathway
Organism: Myxocyprinus asiaticus (Chinese sucker) (Eukaryotes > Animals > Fishes > Cypriniformes)
Projected from a reference pathway through KEGG orthologs, so not all of it need apply to this organism.

Genes
  127444093: glycogen synthase kinase-3 beta-like [K03083; EC 2.7.11.26]
  127445310: glycogen synthase kinase-3 beta-like [K03083; EC 2.7.11.26]
  gsk3ba (127447073): glycogen synthase kinase-3 beta isoform X1 [K03083; EC 2.7.11.26]
  127448192: glycogen synthase kinase-3 beta-like isoform X1 [K03083; EC 2.7.11.26]
  127429165: S-phase kinase-associated protein 1 [K03094]
  skp1 (127430695): S-phase kinase-associated protein 1 [K03094]
  127431758: cullin-1-like isoform X1 [K03347]
  127434184: cullin-1-like [K03347]
  127441087: cullin-1 isoform X1 [K03347]
  127443143: cullin-1-like [K03347]
  fbxw11a (127413386): F-box and WD repeat domain-containing 11-A isoform X1 [K03362]
  127418086: F-box and WD repeat domain-containing 11-A isoform X1 [K03362]
  127433015: F-box and WD repeat domain-containing 11-B isoform X1 [K03362]
  127433516: F-box and WD repeat domain-containing 11-B-like isoform X1 [K03362]
  127450052: E3 ubiquitin-protein ligase RBX1 [K03868; EC 2.3.2.32]
  127452336: RING-box protein 1-like [K03868; EC 2.3.2.32]
  127422260: cullin-3 [K03869]
  127429487: cullin-3-like [K03869]
  127441100: cullin-3-A-like isoform X1 [K03869]
  127442066: cullin-3-A-like [K03869]
  prkacba (127426444): protein kinase, cAMP-dependent, catalytic, beta a [K04345; EC 2.7.11.11]
  127428000: cAMP-dependent protein kinase catalytic subunit alpha-like [K04345; EC 2.7.11.11]
  127440915: cAMP-dependent protein kinase catalytic subunit beta [K04345; EC 2.7.11.11]
  127442986: cAMP-dependent protein kinase catalytic subunit beta-like [K04345; EC 2.7.11.11]
  prkacab (127444718): cAMP-dependent protein kinase catalytic subunit alpha [K04345; EC 2.7.11.11]
  127450164: cAMP-dependent protein kinase catalytic subunit alpha isoform X1 [K04345; EC 2.7.11.11]
  127451641: cAMP-dependent protein kinase catalytic subunit alpha-like isoform X1 [K04345; EC 2.7.11.11]
  127450018: E3 ubiquitin-protein ligase SMURF2 isoform X1 [K04678; EC 2.3.2.26]
  127450180: E3 ubiquitin-protein ligase SMURF1 isoform X1 [K04678; EC 2.3.2.26]
  127451259: E3 ubiquitin-protein ligase SMURF1-like isoform X1 [K04678; EC 2.3.2.26]
  smurf2 (127452325): E3 ubiquitin-protein ligase SMURF2 isoform X1 [K04678; EC 2.3.2.26]
  127424848: serine/threonine-protein kinase 36-like isoform X1 [K06228; EC 2.7.11.1]
  127414641: G protein-coupled receptor kinase 5-like isoform X1 [K08291; EC 2.7.11.16]
  127424483: G protein-coupled receptor kinase 5-like isoform X1 [K08291; EC 2.7.11.16]
  127429009: G protein-coupled receptor kinase 6-like isoform X1 [K08291; EC 2.7.11.16]
  127431022: G protein-coupled receptor kinase 6 isoform X1 [K08291; EC 2.7.11.16]
  127433076: G protein-coupled receptor kinase 5-like isoform X1 [K08291; EC 2.7.11.16]
  grk5 (127433961): G protein-coupled receptor kinase 5 isoform X1 [K08291; EC 2.7.11.16]
  127443985: G protein-coupled receptor kinase 4-like isoform X1 [K08291; EC 2.7.11.16]
  grk4 (127445233): G protein-coupled receptor kinase 4 isoform X1 [K08291; EC 2.7.11.16]
  127412980: casein kinase I-like isoform X1 [K08957; EC 2.7.11.1]
  127418255: casein kinase I isoform X1 [K08957; EC 2.7.11.1]
  127411995: casein kinase I-like isoform X1 [K08958; EC 2.7.11.1]
  127415275: casein kinase I-like isoform X1 [K08958; EC 2.7.11.1]
  csnk1g2b (127424712): casein kinase I [K08958; EC 2.7.11.1]
  127441305: casein kinase I-like isoform X1 [K08958; EC 2.7.11.1]
  csnk1g1 (127442650): casein kinase I isoform X1 [K08958; EC 2.7.11.1]
  127443207: casein kinase I-like isoform X1 [K08958; EC 2.7.11.1]
  csnk1e (127423456): casein kinase I [K08960; EC 2.7.11.1]
  127427305: casein kinase I-like [K08960; EC 2.7.11.1]
  127441044: homeobox protein engrailed-2b-like [K09319]
  127442344: homeobox protein engrailed-2b [K09319]
  127444354: homeobox protein engrailed-1-B-like [K09319]
  en2a (127444454): homeobox protein engrailed-2a [K09319]
  127444996: homeobox protein engrailed-1-B-like [K09319]
  127447275: homeobox protein engrailed-1-B-like [K09319]
  en1a (127447774): homeobox protein engrailed-1a [K09319]
  127451881: homeobox protein engrailed-2a-like [K09319]
  spoplb (127425912): speckle-type POZ protein-like B isoform X1 [K10523]
  127428098: speckle-type POZ protein-like B [K10523]
  spopla (127446776): speckle-type POZ protein-like A [K10523]
  127447878: speckle-type POZ protein-like A isoform X1 [K10523]
  spop (127450523): speckle-type POZ protein isoform X1 [K10523]
  127451925: speckle-type POZ protein [K10523]
  hhat (127410652): protein-cysteine N-palmitoyltransferase HHAT [K24678; EC 2.3.1.-]
  127409601: protein dispatched homolog 1-like [K24680]
  127416295: protein dispatched homolog 1-like [K24680]

Name of this pathway: Hedgehog signaling pathway - fly - Myxocyprinus asiaticus (Chinese sucker)
KEGG pathway masi04341
Class: Environmental Information Processing > Signal transduction
